Organism: Zea mays CML333
Source: MaizeGDB_E2P2_CML333 E2P2 pathway table (computationally predicted pathway/genome database)

Reactions in order:
1. H2O + β-D-fructose 2,6-bisphosphate => phosphate + β-D-fructofuranose 6-phosphate (EC 3.1.3.46)
   enzyme: fructose-2,6-bisphosphate 2-phosphatase, encoded by Zm00026ab013510
   follows step 2
2. β-D-fructofuranose 6-phosphate + ATP => H+ + β-D-fructose 2,6-bisphosphate + ADP (EC 2.7.1.105)
   enzyme: 6-phosphofructo-2-kinase, encoded by Zm00026ab013510, Zm00026ab285150

Genes (2): Zm00026ab013510, Zm00026ab285150

This is the pathway fructose 2,6-bisphosphate biosynthesis

Identifier: PWY66-423
Pathway class: Metabolic Regulator Biosynthesis
Evidence in the reference record: computational

Summary (from the reference record of this pathway):
General Background Fructose-2,6-bisphosphate is a potent allosteric regulator with dual simultaneous functions. It is an activator of phosphofructokinase and an inhibitor of fructose-1,6-bisphosphatase, the key rate-limiting enzymes of glycolysis and gluconeogenesis, respectively [PMID 1657152, 8393580, 7574501]. In plants β-D-fructose 2,6-bisphosphate is a key regulator of primary carbohydrate metabolism in photosynthetic tissues [PMID 10899575]. An increased concentration of intracellular β-D-fructose 2,6-bisphosphate increases glycolytic flux, while at low concentrations of the metabolite, there is a net increase in gluconeogenic flux [PMID 12379646]. The metabolic role of β-D-fructose 2,6-bisphosphate has great potential for therapeutic intervention in type II diabetes [PMID 11165514]. About this Pathway Mammals and plants have bifunctional 6-phosphofructo-2-kinase/fructose-2,6-bisphosphatases (PFK/FBPases) that catalyze both the synthesis and degradation of β-D-fructose 2,6-bisphosphate due to two independent catalytic domains in a single polypeptide chain. The kinase domain is localized within the amino-terminal part of the enzyme, and the bisphosphatase domain is in the carboxy-terminal region [PMID 16839880].TIGAR, a novel p53-inducible protein, only catalyzes the dephosphorylation of β-D-fructose 2,6-bisphosphate. In fungi two different enzymes catalyze the two functions. It has been suggested that the primary role of the enzyme is protection against oxidative stress [PMID 16839880]. It increases flux through gluconeogenesis, which increases the isomerization of β-D-fructofuranose 6-phosphate to D-glucopyranose 6-phosphate. The latter metabolite is diverted into the pentose phosphate pathway resulting in the generation of NADPH required for glutathione-peroxide redox reactions and glutathione-glutaredoxin redox reactions and production of glutathione, an important anti-oxidant.
